Transport, extracellular in Intestinimonas butyriciproducens SRB 521 5 I (part 2 of 2)
Subsystem of AGORA2 Intestinimonas butyriciproducens SRB 521 5 I, a genome-scale metabolic model of Intestinimonas butyriciproducens SRB 521 5 I, version 2.01. It holds 104 reactions and 103 genes.
Reactions are grouped by the subsystem they have in other AGORA2 strains.

44. Transport of Glycylleucine by the Apical Pept1 Amino Acid Transporters (GLYLEUPEPT1tc)
   Glycylleucine [extracellular] + H+ [extracellular] -> Glycylleucine [cytoplasm] + H+ [cytoplasm]
   Genes: Intestinimonas_butyriciproducens_SRB_521_5_I__.RAST.CDS.2068 or Intestinimonas_butyriciproducens_SRB_521_5_I__.RAST.CDS.860 or Intestinimonas_butyriciproducens_SRB_521_5_I__.RAST.CDS.3252 or Intestinimonas_butyriciproducens_SRB_521_5_I__.RAST.CDS.1404 or Intestinimonas_butyriciproducens_SRB_521_5_I__.RAST.CDS.341 or Intestinimonas_butyriciproducens_SRB_521_5_I__.RAST.CDS.171 or Intestinimonas_butyriciproducens_SRB_521_5_I__.RAST.CDS.169 or Intestinimonas_butyriciproducens_SRB_521_5_I__.RAST.CDS.343 or Intestinimonas_butyriciproducens_SRB_521_5_I__.RAST.CDS.170 or Intestinimonas_butyriciproducens_SRB_521_5_I__.RAST.CDS.2069 or Intestinimonas_butyriciproducens_SRB_521_5_I__.RAST.CDS.3253 or Intestinimonas_butyriciproducens_SRB_521_5_I__.RAST.CDS.1405 or Intestinimonas_butyriciproducens_SRB_521_5_I__.RAST.CDS.342 or Intestinimonas_butyriciproducens_SRB_521_5_I__.RAST.CDS.859 or Intestinimonas_butyriciproducens_SRB_521_5_I__.RAST.CDS.953 or Intestinimonas_butyriciproducens_SRB_521_5_I__.RAST.CDS.856 or Intestinimonas_butyriciproducens_SRB_521_5_I__.RAST.CDS.1684 or Intestinimonas_butyriciproducens_SRB_521_5_I__.RAST.CDS.172 or Intestinimonas_butyriciproducens_SRB_521_5_I__.RAST.CDS.1408 or Intestinimonas_butyriciproducens_SRB_521_5_I__.RAST.CDS.345 or Intestinimonas_butyriciproducens_SRB_521_5_I__.RAST.CDS.3256

45. Glycyl-L-methionine transport via ABC system (GLYMETabc)
   ATP [cytoplasm] + Glycyl-L-methionine [extracellular] + H2O [cytoplasm] -> ADP [cytoplasm] + Glycyl-L-methionine [cytoplasm] + H+ [cytoplasm] + phosphate [cytoplasm]
   Genes: Intestinimonas_butyriciproducens_SRB_521_5_I__.RAST.CDS.3252 or Intestinimonas_butyriciproducens_SRB_521_5_I__.RAST.CDS.860 or Intestinimonas_butyriciproducens_SRB_521_5_I__.RAST.CDS.2068 or Intestinimonas_butyriciproducens_SRB_521_5_I__.RAST.CDS.171 or Intestinimonas_butyriciproducens_SRB_521_5_I__.RAST.CDS.341 or Intestinimonas_butyriciproducens_SRB_521_5_I__.RAST.CDS.1404 or Intestinimonas_butyriciproducens_SRB_521_5_I__.RAST.CDS.169 or Intestinimonas_butyriciproducens_SRB_521_5_I__.RAST.CDS.343 or Intestinimonas_butyriciproducens_SRB_521_5_I__.RAST.CDS.859 or Intestinimonas_butyriciproducens_SRB_521_5_I__.RAST.CDS.342 or Intestinimonas_butyriciproducens_SRB_521_5_I__.RAST.CDS.2069 or Intestinimonas_butyriciproducens_SRB_521_5_I__.RAST.CDS.1405 or Intestinimonas_butyriciproducens_SRB_521_5_I__.RAST.CDS.3253 or Intestinimonas_butyriciproducens_SRB_521_5_I__.RAST.CDS.170 or Intestinimonas_butyriciproducens_SRB_521_5_I__.RAST.CDS.1684 or Intestinimonas_butyriciproducens_SRB_521_5_I__.RAST.CDS.856 or Intestinimonas_butyriciproducens_SRB_521_5_I__.RAST.CDS.953 or Intestinimonas_butyriciproducens_SRB_521_5_I__.RAST.CDS.172 or Intestinimonas_butyriciproducens_SRB_521_5_I__.RAST.CDS.345 or Intestinimonas_butyriciproducens_SRB_521_5_I__.RAST.CDS.1408 or Intestinimonas_butyriciproducens_SRB_521_5_I__.RAST.CDS.3256

46. Glycyl-L-phenylalanine transport via ABC system (GLYPHEabc)
   ATP [cytoplasm] + Glycylphenylalanine [extracellular] + H2O [cytoplasm] -> ADP [cytoplasm] + Glycylphenylalanine [cytoplasm] + H+ [cytoplasm] + phosphate [cytoplasm]
   Genes: Intestinimonas_butyriciproducens_SRB_521_5_I__.RAST.CDS.1404 or Intestinimonas_butyriciproducens_SRB_521_5_I__.RAST.CDS.171 or Intestinimonas_butyriciproducens_SRB_521_5_I__.RAST.CDS.341 or Intestinimonas_butyriciproducens_SRB_521_5_I__.RAST.CDS.2068 or Intestinimonas_butyriciproducens_SRB_521_5_I__.RAST.CDS.3252 or Intestinimonas_butyriciproducens_SRB_521_5_I__.RAST.CDS.860 or Intestinimonas_butyriciproducens_SRB_521_5_I__.RAST.CDS.169 or Intestinimonas_butyriciproducens_SRB_521_5_I__.RAST.CDS.343 or Intestinimonas_butyriciproducens_SRB_521_5_I__.RAST.CDS.3253 or Intestinimonas_butyriciproducens_SRB_521_5_I__.RAST.CDS.1405 or Intestinimonas_butyriciproducens_SRB_521_5_I__.RAST.CDS.2069 or Intestinimonas_butyriciproducens_SRB_521_5_I__.RAST.CDS.170 or Intestinimonas_butyriciproducens_SRB_521_5_I__.RAST.CDS.859 or Intestinimonas_butyriciproducens_SRB_521_5_I__.RAST.CDS.342 or Intestinimonas_butyriciproducens_SRB_521_5_I__.RAST.CDS.953 or Intestinimonas_butyriciproducens_SRB_521_5_I__.RAST.CDS.856 or Intestinimonas_butyriciproducens_SRB_521_5_I__.RAST.CDS.1684 or Intestinimonas_butyriciproducens_SRB_521_5_I__.RAST.CDS.172 or Intestinimonas_butyriciproducens_SRB_521_5_I__.RAST.CDS.3256 or Intestinimonas_butyriciproducens_SRB_521_5_I__.RAST.CDS.345 or Intestinimonas_butyriciproducens_SRB_521_5_I__.RAST.CDS.1408

47. Glycyl-L-proline transport via ABC system (GLYPROabc)
   ATP [cytoplasm] + Glycylproline [extracellular] + H2O [cytoplasm] -> ADP [cytoplasm] + Glycylproline [cytoplasm] + H+ [cytoplasm] + phosphate [cytoplasm]
   Genes: Intestinimonas_butyriciproducens_SRB_521_5_I__.RAST.CDS.171 or Intestinimonas_butyriciproducens_SRB_521_5_I__.RAST.CDS.341 or Intestinimonas_butyriciproducens_SRB_521_5_I__.RAST.CDS.1404 or Intestinimonas_butyriciproducens_SRB_521_5_I__.RAST.CDS.3252 or Intestinimonas_butyriciproducens_SRB_521_5_I__.RAST.CDS.860 or Intestinimonas_butyriciproducens_SRB_521_5_I__.RAST.CDS.2068 or Intestinimonas_butyriciproducens_SRB_521_5_I__.RAST.CDS.343 or Intestinimonas_butyriciproducens_SRB_521_5_I__.RAST.CDS.169 or Intestinimonas_butyriciproducens_SRB_521_5_I__.RAST.CDS.859 or Intestinimonas_butyriciproducens_SRB_521_5_I__.RAST.CDS.342 or Intestinimonas_butyriciproducens_SRB_521_5_I__.RAST.CDS.2069 or Intestinimonas_butyriciproducens_SRB_521_5_I__.RAST.CDS.3253 or Intestinimonas_butyriciproducens_SRB_521_5_I__.RAST.CDS.1405 or Intestinimonas_butyriciproducens_SRB_521_5_I__.RAST.CDS.170 or Intestinimonas_butyriciproducens_SRB_521_5_I__.RAST.CDS.856 or Intestinimonas_butyriciproducens_SRB_521_5_I__.RAST.CDS.953 or Intestinimonas_butyriciproducens_SRB_521_5_I__.RAST.CDS.1684 or Intestinimonas_butyriciproducens_SRB_521_5_I__.RAST.CDS.345 or Intestinimonas_butyriciproducens_SRB_521_5_I__.RAST.CDS.1408 or Intestinimonas_butyriciproducens_SRB_521_5_I__.RAST.CDS.3256 or Intestinimonas_butyriciproducens_SRB_521_5_I__.RAST.CDS.172

48. Glycyl-L-tyrosine transport via ABC system (GLYTYRabc)
   ATP [cytoplasm] + Glycyl-L-tyrosine [extracellular] + H2O [cytoplasm] -> ADP [cytoplasm] + Glycyl-L-tyrosine [cytoplasm] + H+ [cytoplasm] + phosphate [cytoplasm]
   Genes: Intestinimonas_butyriciproducens_SRB_521_5_I__.RAST.CDS.1404 or Intestinimonas_butyriciproducens_SRB_521_5_I__.RAST.CDS.171 or Intestinimonas_butyriciproducens_SRB_521_5_I__.RAST.CDS.341 or Intestinimonas_butyriciproducens_SRB_521_5_I__.RAST.CDS.2068 or Intestinimonas_butyriciproducens_SRB_521_5_I__.RAST.CDS.3252 or Intestinimonas_butyriciproducens_SRB_521_5_I__.RAST.CDS.860 or Intestinimonas_butyriciproducens_SRB_521_5_I__.RAST.CDS.343 or Intestinimonas_butyriciproducens_SRB_521_5_I__.RAST.CDS.169 or Intestinimonas_butyriciproducens_SRB_521_5_I__.RAST.CDS.859 or Intestinimonas_butyriciproducens_SRB_521_5_I__.RAST.CDS.342 or Intestinimonas_butyriciproducens_SRB_521_5_I__.RAST.CDS.2069 or Intestinimonas_butyriciproducens_SRB_521_5_I__.RAST.CDS.3253 or Intestinimonas_butyriciproducens_SRB_521_5_I__.RAST.CDS.1405 or Intestinimonas_butyriciproducens_SRB_521_5_I__.RAST.CDS.170 or Intestinimonas_butyriciproducens_SRB_521_5_I__.RAST.CDS.856 or Intestinimonas_butyriciproducens_SRB_521_5_I__.RAST.CDS.953 or Intestinimonas_butyriciproducens_SRB_521_5_I__.RAST.CDS.1684 or Intestinimonas_butyriciproducens_SRB_521_5_I__.RAST.CDS.345 or Intestinimonas_butyriciproducens_SRB_521_5_I__.RAST.CDS.1408 or Intestinimonas_butyriciproducens_SRB_521_5_I__.RAST.CDS.3256 or Intestinimonas_butyriciproducens_SRB_521_5_I__.RAST.CDS.172

49. H2O Transport via Diffusion (H2Ot)
   H2O [extracellular] <-> H2O [cytoplasm]

50. Heme transport via ABC system (HEMEti), EC 3.6.3.41
   ATP [cytoplasm] + H2O [cytoplasm] + Protoheme [extracellular] -> ADP [cytoplasm] + H+ [cytoplasm] + Protoheme [cytoplasm] + phosphate [cytoplasm]

51. Mercury (Hg+2) ABC transporter (HG2abc)
   ATP [cytoplasm] + H2O [cytoplasm] + Hg2+ [cytoplasm] -> ADP [cytoplasm] + H+ [cytoplasm] + Hg2+ [extracellular] + phosphate [cytoplasm]
   Genes: Intestinimonas_butyriciproducens_SRB_521_5_I__.RAST.CDS.107 or Intestinimonas_butyriciproducens_SRB_521_5_I__.RAST.CDS.2108

52. L-histidine transport via ABC system (HISabc), EC 3.6.3.21
   ATP [cytoplasm] + H2O [cytoplasm] + L-histidine [extracellular] -> ADP [cytoplasm] + H+ [cytoplasm] + L-histidine [cytoplasm] + phosphate [cytoplasm]
   Genes: Intestinimonas_butyriciproducens_SRB_521_5_I__.RAST.CDS.954

53. L-isoleucine transport via ABC system (ILEabc)
   ATP [cytoplasm] + H2O [cytoplasm] + L-isoleucine [extracellular] -> ADP [cytoplasm] + H+ [cytoplasm] + L-isoleucine [cytoplasm] + phosphate [cytoplasm]
   Genes: Intestinimonas_butyriciproducens_SRB_521_5_I__.RAST.CDS.195 or Intestinimonas_butyriciproducens_SRB_521_5_I__.RAST.CDS.3183 or Intestinimonas_butyriciproducens_SRB_521_5_I__.RAST.CDS.199 or Intestinimonas_butyriciproducens_SRB_521_5_I__.RAST.CDS.3179 or Intestinimonas_butyriciproducens_SRB_521_5_I__.RAST.CDS.3181 or Intestinimonas_butyriciproducens_SRB_521_5_I__.RAST.CDS.197 or Intestinimonas_butyriciproducens_SRB_521_5_I__.RAST.CDS.196 or Intestinimonas_butyriciproducens_SRB_521_5_I__.RAST.CDS.3182 or Intestinimonas_butyriciproducens_SRB_521_5_I__.RAST.CDS.198 or Intestinimonas_butyriciproducens_SRB_521_5_I__.RAST.CDS.3180

54. L-isoleucine reversible transport via proton symport (ILEt2r)
   H+ [extracellular] + L-isoleucine [extracellular] <-> H+ [cytoplasm] + L-isoleucine [cytoplasm]
   Genes: Intestinimonas_butyriciproducens_SRB_521_5_I__.RAST.CDS.2035

55. Transport of Inosine (Diffusion) (INSt)
   Inosine [extracellular] <-> Inosine [cytoplasm]

56. L-leucine transport via ABC system (LEUabc)
   ATP [cytoplasm] + H2O [cytoplasm] + L-leucine [extracellular] -> ADP [cytoplasm] + H+ [cytoplasm] + L-leucine [cytoplasm] + phosphate [cytoplasm]
   Genes: Intestinimonas_butyriciproducens_SRB_521_5_I__.RAST.CDS.3183 or Intestinimonas_butyriciproducens_SRB_521_5_I__.RAST.CDS.195 or Intestinimonas_butyriciproducens_SRB_521_5_I__.RAST.CDS.3179 or Intestinimonas_butyriciproducens_SRB_521_5_I__.RAST.CDS.199 or Intestinimonas_butyriciproducens_SRB_521_5_I__.RAST.CDS.197 or Intestinimonas_butyriciproducens_SRB_521_5_I__.RAST.CDS.3181 or Intestinimonas_butyriciproducens_SRB_521_5_I__.RAST.CDS.196 or Intestinimonas_butyriciproducens_SRB_521_5_I__.RAST.CDS.3182 or Intestinimonas_butyriciproducens_SRB_521_5_I__.RAST.CDS.198 or Intestinimonas_butyriciproducens_SRB_521_5_I__.RAST.CDS.3180

57. L-leucine reversible transport via proton symport (LEUt2r)
   H+ [extracellular] + L-leucine [extracellular] <-> H+ [cytoplasm] + L-leucine [cytoplasm]
   Genes: Intestinimonas_butyriciproducens_SRB_521_5_I__.RAST.CDS.2035

58. L-lysine transport via ABC system (LYSabc), EC 3.6.3.21
   ATP [cytoplasm] + H2O [cytoplasm] + L-lysine [extracellular] -> ADP [cytoplasm] + H+ [cytoplasm] + L-lysine [cytoplasm] + phosphate [cytoplasm]
   Genes: Intestinimonas_butyriciproducens_SRB_521_5_I__.RAST.CDS.218

59. L-Lactate Reversible Transport via Proton Symport (L_LACt2r)
   H+ [extracellular] + L-lactate [extracellular] <-> H+ [cytoplasm] + L-lactate [cytoplasm]
   Genes: Intestinimonas_butyriciproducens_SRB_521_5_I__.RAST.CDS.2598

60. maltohexaose transport via ABC system (MALTHXabc)
   ATP [cytoplasm] + H2O [cytoplasm] + Maltohexaose [extracellular] -> ADP [cytoplasm] + H+ [cytoplasm] + Maltohexaose [cytoplasm] + phosphate [cytoplasm]
   Genes: Intestinimonas_butyriciproducens_SRB_521_5_I__.RAST.CDS.3156 or Intestinimonas_butyriciproducens_SRB_521_5_I__.RAST.CDS.3157

61. Maltotriose transport via ABC system (MALTTRabc), EC 3.6.3
   ATP [cytoplasm] + H2O [cytoplasm] + maltotriose [extracellular] -> ADP [cytoplasm] + H+ [cytoplasm] + maltotriose [cytoplasm] + phosphate [cytoplasm]
   Genes: Intestinimonas_butyriciproducens_SRB_521_5_I__.RAST.CDS.3156 and unknown genes and Intestinimonas_butyriciproducens_SRB_521_5_I__.RAST.CDS.3157

62. maltose transport via ABC system (MALTabc), EC 3.6.3.19
   ATP [cytoplasm] + H2O [cytoplasm] + Maltose [extracellular] -> ADP [cytoplasm] + H+ [cytoplasm] + Maltose [cytoplasm] + phosphate [cytoplasm]
   Genes: Intestinimonas_butyriciproducens_SRB_521_5_I__.RAST.CDS.998 or (unknown gene and Intestinimonas_butyriciproducens_SRB_521_5_I__.RAST.CDS.3157 and Intestinimonas_butyriciproducens_SRB_521_5_I__.RAST.CDS.3156)

63. L-methionyl-L-alanine transport via ABC system (METALAabc)
   ATP [cytoplasm] + H2O [cytoplasm] + L-methionyl-L-alanine [extracellular] -> ADP [cytoplasm] + H+ [cytoplasm] + L-methionyl-L-alanine [cytoplasm] + phosphate [cytoplasm]
   Genes: Intestinimonas_butyriciproducens_SRB_521_5_I__.RAST.CDS.171 or Intestinimonas_butyriciproducens_SRB_521_5_I__.RAST.CDS.341 or Intestinimonas_butyriciproducens_SRB_521_5_I__.RAST.CDS.1404 or Intestinimonas_butyriciproducens_SRB_521_5_I__.RAST.CDS.3252 or Intestinimonas_butyriciproducens_SRB_521_5_I__.RAST.CDS.860 or Intestinimonas_butyriciproducens_SRB_521_5_I__.RAST.CDS.2068 or Intestinimonas_butyriciproducens_SRB_521_5_I__.RAST.CDS.169 or Intestinimonas_butyriciproducens_SRB_521_5_I__.RAST.CDS.343 or Intestinimonas_butyriciproducens_SRB_521_5_I__.RAST.CDS.859 or Intestinimonas_butyriciproducens_SRB_521_5_I__.RAST.CDS.342 or Intestinimonas_butyriciproducens_SRB_521_5_I__.RAST.CDS.2069 or Intestinimonas_butyriciproducens_SRB_521_5_I__.RAST.CDS.3253 or Intestinimonas_butyriciproducens_SRB_521_5_I__.RAST.CDS.1405 or Intestinimonas_butyriciproducens_SRB_521_5_I__.RAST.CDS.170 or Intestinimonas_butyriciproducens_SRB_521_5_I__.RAST.CDS.856 or Intestinimonas_butyriciproducens_SRB_521_5_I__.RAST.CDS.953 or Intestinimonas_butyriciproducens_SRB_521_5_I__.RAST.CDS.1684 or Intestinimonas_butyriciproducens_SRB_521_5_I__.RAST.CDS.172 or Intestinimonas_butyriciproducens_SRB_521_5_I__.RAST.CDS.3256 or Intestinimonas_butyriciproducens_SRB_521_5_I__.RAST.CDS.1408 or Intestinimonas_butyriciproducens_SRB_521_5_I__.RAST.CDS.345

64. D-methionine transport via ABC system (METDabc)
   ATP [cytoplasm] + H2O [cytoplasm] + D-Methionine [extracellular] -> ADP [cytoplasm] + H+ [cytoplasm] + D-Methionine [cytoplasm] + phosphate [cytoplasm]
   Genes: Intestinimonas_butyriciproducens_SRB_521_5_I__.RAST.CDS.2493 and unknown gene and Intestinimonas_butyriciproducens_SRB_521_5_I__.RAST.CDS.2494

65. L-methionine S-oxide transport via ABC system (METSOX1abc)
   ATP [cytoplasm] + H2O [cytoplasm] + L-Methionine Sulfoxide [extracellular] -> ADP [cytoplasm] + H+ [cytoplasm] + L-Methionine Sulfoxide [cytoplasm] + phosphate [cytoplasm]
   Genes: Intestinimonas_butyriciproducens_SRB_521_5_I__.RAST.CDS.2493 and unknown gene and Intestinimonas_butyriciproducens_SRB_521_5_I__.RAST.CDS.2494

66. L-methionine R-oxide transport via ABC system (METSOX2abc)
   ATP [cytoplasm] + H2O [cytoplasm] + L-methionine-R-sulfoxide [extracellular] -> ADP [cytoplasm] + H+ [cytoplasm] + L-methionine-R-sulfoxide [cytoplasm] + phosphate [cytoplasm]
   Genes: Intestinimonas_butyriciproducens_SRB_521_5_I__.RAST.CDS.2493 and unknown gene and Intestinimonas_butyriciproducens_SRB_521_5_I__.RAST.CDS.2494

67. L-methionine transport via ABC system (METabc)
   ATP [cytoplasm] + H2O [cytoplasm] + L-methionine [extracellular] -> ADP [cytoplasm] + H+ [cytoplasm] + L-methionine [cytoplasm] + phosphate [cytoplasm]
   Genes: unknown gene and Intestinimonas_butyriciproducens_SRB_521_5_I__.RAST.CDS.2494 and Intestinimonas_butyriciproducens_SRB_521_5_I__.RAST.CDS.2493

68. Menaquinone secretion (menaquinone 7) (MK7te)
   Menaquinone 7 [extracellular] -> Menaquinone 7 [cytoplasm]

69. manganese transport in via proton symport (MNt2)
   H+ [extracellular] + Mn2+ [extracellular] -> H+ [cytoplasm] + Mn2+ [cytoplasm]

70. Nicotinic acid transport by proton symport reversible (NACt2r)
   H+ [cytoplasm] + Nicotinate [cytoplasm] <-> H+ [extracellular] + Nicotinate [extracellular]

71. Sodium Proton Antiporter (H:Na Is 1:1) (NAt3_1)
   H+ [extracellular] + Sodium [cytoplasm] <-> H+ [cytoplasm] + Sodium [extracellular]
   Genes: Intestinimonas_butyriciproducens_SRB_521_5_I__.RAST.CDS.2207 or Intestinimonas_butyriciproducens_SRB_521_5_I__.RAST.CDS.232 or Intestinimonas_butyriciproducens_SRB_521_5_I__.RAST.CDS.2206 or ((Intestinimonas_butyriciproducens_SRB_521_5_I__.RAST.CDS.2206 or Intestinimonas_butyriciproducens_SRB_521_5_I__.RAST.CDS.2207 or Intestinimonas_butyriciproducens_SRB_521_5_I__.RAST.CDS.232) and (Intestinimonas_butyriciproducens_SRB_521_5_I__.RAST.CDS.3120 or Intestinimonas_butyriciproducens_SRB_521_5_I__.RAST.CDS.1148))

72. Transport of Ammonium ion (NH4tb), EC 3.2.1.18
   Ammonium [extracellular] <-> Ammonium [cytoplasm]

73. nitrate transport via ABC system (NO3abc)
   ATP [cytoplasm] + H2O [cytoplasm] + Nitrate [extracellular] -> ADP [cytoplasm] + H+ [cytoplasm] + Nitrate [cytoplasm] + phosphate [cytoplasm]
   Genes: Intestinimonas_butyriciproducens_SRB_521_5_I__.RAST.CDS.645

74. O2 transport in via diffusion (O2t5i)
   O2 [extracellular] -> O2 [cytoplasm]

75. Octadecanoate transport via proton symport (OCDCAt2)
   H+ [extracellular] + octadecanoate (n-C18:0) [extracellular] -> H+ [cytoplasm] + octadecanoate (n-C18:0) [cytoplasm]

76. Lead (Pb+2) ABC transporter (PBt)
   ATP [cytoplasm] + H2O [cytoplasm] + Lead [cytoplasm] -> ADP [cytoplasm] + H+ [cytoplasm] + Lead [extracellular] + phosphate [cytoplasm]
   Genes: Intestinimonas_butyriciproducens_SRB_521_5_I__.RAST.CDS.107 or Intestinimonas_butyriciproducens_SRB_521_5_I__.RAST.CDS.2108

77. phosphate transport via ABC system (PIabc), EC 3.6.3.27
   ATP [cytoplasm] + H2O [cytoplasm] + phosphate [extracellular] -> ADP [cytoplasm] + H+ [cytoplasm] + 2 phosphate [cytoplasm]
   Genes: Intestinimonas_butyriciproducens_SRB_521_5_I__.RAST.CDS.2757 and Intestinimonas_butyriciproducens_SRB_521_5_I__.RAST.CDS.2758 and Intestinimonas_butyriciproducens_SRB_521_5_I__.RAST.CDS.2759 and Intestinimonas_butyriciproducens_SRB_521_5_I__.RAST.CDS.2760

78. PIt6b irreversible (PIt6bi)
   H+ [extracellular] + phosphate [extracellular] -> H+ [cytoplasm] + phosphate [cytoplasm]
   Genes: Intestinimonas_butyriciproducens_SRB_521_5_I__.RAST.CDS.1258

79. PIt7ir
   3 Sodium [extracellular] + phosphate [extracellular] -> 3 Sodium [cytoplasm] + phosphate [cytoplasm]
   Genes: Intestinimonas_butyriciproducens_SRB_521_5_I__.RAST.CDS.950 or Intestinimonas_butyriciproducens_SRB_521_5_I__.RAST.CDS.2252

80. Pantothenate sodium symporter (PNTOt4)
   Sodium [extracellular] + (R)-Pantothenate [extracellular] -> Sodium [cytoplasm] + (R)-Pantothenate [cytoplasm]

81. Diphosphate export via proton symport (PPIt2e)
   H+ [cytoplasm] + Diphosphate [cytoplasm] -> H+ [extracellular] + Diphosphate [extracellular]
   Genes: Intestinimonas_butyriciproducens_SRB_521_5_I__.RAST.CDS.1258

82. Putrescine-ABC transport (PTRCabc), EC 3.6.3.31
   ATP [cytoplasm] + H2O [cytoplasm] + Putrescine [extracellular] -> ADP [cytoplasm] + H+ [cytoplasm] + phosphate [cytoplasm] + Putrescine [cytoplasm]
   Genes: (Intestinimonas_butyriciproducens_SRB_521_5_I__.RAST.CDS.2359 or Intestinimonas_butyriciproducens_SRB_521_5_I__.RAST.CDS.1844) and (Intestinimonas_butyriciproducens_SRB_521_5_I__.RAST.CDS.2362 or Intestinimonas_butyriciproducens_SRB_521_5_I__.RAST.CDS.1846 or Intestinimonas_butyriciproducens_SRB_521_5_I__.RAST.CDS.2361) and (Intestinimonas_butyriciproducens_SRB_521_5_I__.RAST.CDS.2360 or Intestinimonas_butyriciproducens_SRB_521_5_I__.RAST.CDS.1845) and unknown gene and (Intestinimonas_butyriciproducens_SRB_521_5_I__.RAST.CDS.2362 or Intestinimonas_butyriciproducens_SRB_521_5_I__.RAST.CDS.1847) and unknown genes

83. riboflavin transport in via proton symport reversible (RIBFLVt2r)
   H+ [extracellular] + Riboflavin [extracellular] <-> H+ [cytoplasm] + Riboflavin [cytoplasm]
   Genes: Intestinimonas_butyriciproducens_SRB_521_5_I__.RAST.CDS.1326

84. sulfate transport in via proton symport (SO4t2)
   H+ [extracellular] + sulfate [extracellular] <-> H+ [cytoplasm] + sulfate [cytoplasm]

85. spermidine transport via ABC system (SPMDabc), EC 3.6.3.31
   ATP [cytoplasm] + H2O [cytoplasm] + Spermidine [extracellular] -> ADP [cytoplasm] + H+ [cytoplasm] + phosphate [cytoplasm] + Spermidine [cytoplasm]
   Genes: (Intestinimonas_butyriciproducens_SRB_521_5_I__.RAST.CDS.1845 or Intestinimonas_butyriciproducens_SRB_521_5_I__.RAST.CDS.2360) and unknown gene and (Intestinimonas_butyriciproducens_SRB_521_5_I__.RAST.CDS.1844 or Intestinimonas_butyriciproducens_SRB_521_5_I__.RAST.CDS.2359) and (Intestinimonas_butyriciproducens_SRB_521_5_I__.RAST.CDS.2362 or Intestinimonas_butyriciproducens_SRB_521_5_I__.RAST.CDS.2361 or Intestinimonas_butyriciproducens_SRB_521_5_I__.RAST.CDS.1846) and unknown genes and (Intestinimonas_butyriciproducens_SRB_521_5_I__.RAST.CDS.1847 or Intestinimonas_butyriciproducens_SRB_521_5_I__.RAST.CDS.2362)

86. succinate transport via proton symport (SUCCt2r)
   H+ [extracellular] + Succinate [extracellular] <-> H+ [cytoplasm] + Succinate [cytoplasm]

87. taurine transport via ABC system (TAURabc), EC 3.6.3.36
   ATP [cytoplasm] + H2O [cytoplasm] + Taurine [extracellular] -> ADP [cytoplasm] + H+ [cytoplasm] + phosphate [cytoplasm] + Taurine [cytoplasm]
   Genes: Intestinimonas_butyriciproducens_SRB_521_5_I__.RAST.CDS.645

88. Thiamine Transport in via Proton Antiport (THMt3)
   H+ [cytoplasm] + Thiamin [extracellular] <-> H+ [extracellular] + Thiamin [cytoplasm]

89. Tetradecanoate transport via proton symport (TTDCAt2)
   H+ [extracellular] + tetradecanoate (n-C14:0) [extracellular] -> H+ [cytoplasm] + tetradecanoate (n-C14:0) [cytoplasm]

90. L-tyrosine reversible transport via proton symport (TYRt2r)
   H+ [extracellular] + L-tyrosine [extracellular] <-> H+ [cytoplasm] + L-tyrosine [cytoplasm]

91. uracil transport in via proton symport (URAt2)
   H+ [extracellular] + uracil [extracellular] -> H+ [cytoplasm] + uracil [cytoplasm]
   Genes: Intestinimonas_butyriciproducens_SRB_521_5_I__.RAST.CDS.2595

92. L-valine transport via ABC system (VALabc)
   ATP [cytoplasm] + H2O [cytoplasm] + L-valine [extracellular] -> ADP [cytoplasm] + H+ [cytoplasm] + phosphate [cytoplasm] + L-valine [cytoplasm]
   Genes: Intestinimonas_butyriciproducens_SRB_521_5_I__.RAST.CDS.3183 or Intestinimonas_butyriciproducens_SRB_521_5_I__.RAST.CDS.195 or Intestinimonas_butyriciproducens_SRB_521_5_I__.RAST.CDS.3179 or Intestinimonas_butyriciproducens_SRB_521_5_I__.RAST.CDS.199 or Intestinimonas_butyriciproducens_SRB_521_5_I__.RAST.CDS.3181 or Intestinimonas_butyriciproducens_SRB_521_5_I__.RAST.CDS.197 or Intestinimonas_butyriciproducens_SRB_521_5_I__.RAST.CDS.3182 or Intestinimonas_butyriciproducens_SRB_521_5_I__.RAST.CDS.196 or Intestinimonas_butyriciproducens_SRB_521_5_I__.RAST.CDS.198 or Intestinimonas_butyriciproducens_SRB_521_5_I__.RAST.CDS.3180

93. L-valine reversible transport via proton symport (VALt2r)
   H+ [extracellular] + L-valine [extracellular] <-> H+ [cytoplasm] + L-valine [cytoplasm]
   Genes: Intestinimonas_butyriciproducens_SRB_521_5_I__.RAST.CDS.2035

94. xanthine transport in via proton symport (XANt2)
   H+ [extracellular] + Xanthine [extracellular] -> H+ [cytoplasm] + Xanthine [cytoplasm]
   Genes: Intestinimonas_butyriciproducens_SRB_521_5_I__.RAST.CDS.2851

95. Major Facilitator(MFS) TCDB:2.A.1.14.6 (r2137)
   Chloride [extracellular] <-> Chloride [cytoplasm]
   Genes: Intestinimonas_butyriciproducens_SRB_521_5_I__.RAST.CDS.2475

96. Copper transport via ABC system (Cuabc), EC 3.6.3.4
   ATP [cytoplasm] + Cu2+ [extracellular] + H2O [cytoplasm] -> ADP [cytoplasm] + Cu2+ [cytoplasm] + H+ [cytoplasm] + phosphate [cytoplasm]
   Genes: Intestinimonas_butyriciproducens_SRB_521_5_I__.RAST.CDS.107 or Intestinimonas_butyriciproducens_SRB_521_5_I__.RAST.CDS.2108

97. Copper export via ATPase (Cut1), EC 3.6.3, 3.6.3.4
   ATP [cytoplasm] + Cu2+ [cytoplasm] + H2O [cytoplasm] -> ADP [cytoplasm] + Cu2+ [extracellular] + H+ [cytoplasm] + phosphate [cytoplasm]
   Genes: Intestinimonas_butyriciproducens_SRB_521_5_I__.RAST.CDS.107 or Intestinimonas_butyriciproducens_SRB_521_5_I__.RAST.CDS.2108

98. potassium transport via uniport reversible (facilitated diffusion) (Kt1r)
   potassium [extracellular] <-> potassium [cytoplasm]

99. potassium proton antiporter irreversible (Kt3)
   H+ [extracellular] + potassium [cytoplasm] -> H+ [cytoplasm] + potassium [extracellular]
   Genes: Intestinimonas_butyriciproducens_SRB_521_5_I__.RAST.CDS.1100 or Intestinimonas_butyriciproducens_SRB_521_5_I__.RAST.CDS.2171 or Intestinimonas_butyriciproducens_SRB_521_5_I__.RAST.CDS.2170 or Intestinimonas_butyriciproducens_SRB_521_5_I__.RAST.CDS.1101

100. Zinc transport out via antiport (ZN2t4)
   H+ [extracellular] + potassium [extracellular] + Zinc [cytoplasm] <-> H+ [cytoplasm] + potassium [cytoplasm] + Zinc [extracellular]

101. magnesium transport via ABC system (MG2abc), EC 3.6.3.2
   ATP [cytoplasm] + H2O [cytoplasm] + magnesium [extracellular] -> ADP [cytoplasm] + H+ [cytoplasm] + magnesium [cytoplasm] + phosphate [cytoplasm]

102. magnesium transport in/out via permease (no H+) (MGt5)
   magnesium [cytoplasm] <-> magnesium [extracellular]
   Genes: Intestinimonas_butyriciproducens_SRB_521_5_I__.RAST.CDS.2288

103. ornithine transport via ABC system (ORNabc), EC 3.6.3.21
   ATP [cytoplasm] + H2O [cytoplasm] + Ornithine [extracellular] -> ADP [cytoplasm] + H+ [cytoplasm] + Ornithine [cytoplasm] + phosphate [cytoplasm]
   Genes: Intestinimonas_butyriciproducens_SRB_521_5_I__.RAST.CDS.218

104. Y+Lat2 Utilized Transport (r1667)
   L-arginine [extracellular] + Ornithine [cytoplasm] <-> L-arginine [cytoplasm] + Ornithine [extracellular]
   Genes: Intestinimonas_butyriciproducens_SRB_521_5_I__.RAST.CDS.2856 or Intestinimonas_butyriciproducens_SRB_521_5_I__.RAST.CDS.1976